Carbohydrate-active enzymes of one genome, by CAZy family (locus or protein name [GenBank protein]).
Glycoside Hydrolases (GH) in 44 proteins; GlycosylTransferases (GT) in 22 proteins; Polysaccharide Lyases (PL) in 1 proteins; Carbohydrate Esterases (CE) in 4 proteins; Carbohydrate-Binding Modules (CBM) in 6 proteins

GH1
  B1C77_005770 [WOT08931.1]
GH2
  B1C77_008580 [WOT07483.1]
  B1C77_011890 (UidA) [WOT08010.1]
  B1C77_005195 [WOT08836.1]
GH3
  B1C77_008280 [WOT09153.1]
  B1C77_004985 (fragment) [WOT09074.1]
  B1C77_010890 [WOT09206.1]
  B1C77_004990 (fragment) [WOT08800.1]
GH4
  B1C77_000320 [WOT08071.1]
GH5
  B1C77_003370 [WOT09036.1]
  B1C77_010560 [WOT07806.1]
  B1C77_007515 [WOT07319.1]
GH13
  B1C77_003155 [WOT08510.1]
  B1C77_005615 [WOT09089.1]
  B1C77_008185 [WOT07427.1]
  B1C77_011075 (fragment) [WOT09210.1]
GH20
  B1C77_000345 [WOT08076.1]
GH25
  B1C77_008380 [WOT09155.1]
GH31
  B1C77_011885 [WOT08009.1]
  B1C77_007505 (fragment) [WOT07317.1]
GH33
  B1C77_008010 [WOT07401.1]
  B1C77_003630 [WOT08584.1]
  B1C77_003625 [WOT08583.1]
GH35
  B1C77_009190 [WOT07586.1]
GH38
  B1C77_000325 [WOT08072.1]
  B1C77_007510 [WOT07318.1]
GH65
  B1C77_005585 [WOT08898.1]
GH77
  B1C77_008485 (MalQ) [WOT07465.1]
GH84+CBM32
  B1C77_003585 [WOT08576.1]
GH85
  B1C77_009120 [WOT07574.1]
GH95
  B1C77_000455 (fragment) [WOT08092.1]
  B1C77_000460 (fragment) [WOT09253.1]
GH112
  B1C77_000420 (GnpA) [WOT08090.1]
GH123
  B1C77_009890 (fragment) [WOT09179.1]
GH125
  B1C77_000340 [WOT08075.1]
GH136
  B1C77_009880 [WOT07704.1]
GH154
  B1C77_002020 (fragment) [WOT08345.1]
  B1C77_002015 (fragment) [WOT08344.1]
GH170
  B1C77_005755 (fragment) [WOT08928.1]
GH184
  B1C77_003295 [WOT09034.1]
  B1C77_012200 [WOT09312.1]
GT2
  B1C77_008565 [WOT07480.1]
  B1C77_006175 [WOT07111.1]
  B1C77_008540 [WOT07476.1]
GT4
  B1C77_003550 [WOT08569.1]
  B1C77_009065 [WOT07565.1]
  B1C77_000855 [WOT08159.1]
  B1C77_009220 [WOT07588.1]
  B1C77_000710 [WOT08133.1]
  B1C77_000810 [WOT08151.1]
  B1C77_003345 (GlgA) [WOT08541.1]
  B1C77_000800 [WOT08149.1]
GT20
  B1C77_004820 [WOT08776.1]
GT28
  B1C77_004015 (MurG) [WOT08644.1]
GT35
  B1C77_000405 [WOT08087.1]
GT39
  B1C77_002790 [WOT09017.1]
GT51
  B1C77_000690 [WOT08130.1]
  B1C77_010815 [WOT07847.1]
GT87
  B1C77_003610 (fragment) [WOT09043.1]
GT119
  B1C77_000995 [WOT08182.1]
  B1C77_004010 (FtsW) [WOT09055.1]
GTnc
  B1C77_000700 [WOT08131.1]
  B1C77_000715 [WOT08134.1]
PL8
  B1C77_002010 [WOT08343.1]
CE4
  B1C77_010800 [WOT07844.1]
  B1C77_001925 [WOT08326.1]
  B1C77_010780 [WOT07841.1]
CE9
  B1C77_002570 [WOT08428.1]
CBM32
  B1C77_009205 [WOT09169.1]
CBM32+GH101
  B1C77_008055 [WOT09143.1]
CBM48+GH13
  B1C77_005600 (GlgB) [WOT08901.1]
  B1C77_005620 (GlgX) [WOT08903.1]
CBM50+CBM50
  B1C77_012090 [WOT09279.1]

The entry described above is Cutibacterium acnes subsp. defendens 11-79.